Organism: Trochodendron aralioides
Source: MapMan bin assignment (PLAZA 5.0)

Genes assigned to this bin (4):
TAR374G0623 TAR374G0874 TAR636G0749 TAR636G2510

MapMan bin: Lipid metabolism > sphingolipid biosynthesis > serine C-palmitoyltransferase complex > catalytic subunit LCB1
Identifier: 5.4.1.1
Parent bin: Lipid metabolism > sphingolipid biosynthesis > serine C-palmitoyltransferase complex
